Pyruvate metabolism in Vibrio furnissii CIP 102972
Subsystem of AGORA2 Vibrio furnissii CIP 102972, a genome-scale metabolic model of Vibrio furnissii CIP 102972, version 2.01. It holds 27 reactions and 60 genes.

reaction | equation | compartment | EC | gene rule | PMID
AACGLYDH: aldehyde dehydrogenase (aminoacetaldehyde, nad[c]) | Aminoacetaldehyde + H2O + NAD+ <=> Glycine + 2 H+ + NADH | cytosol | 1.2.1.3 | VFA_RS11525 or FIU11_RS09070 [WP_004726242.1] or VFA_RS13555 or FIU11_RS19945 [WP_004727410.1] or exaC [WP_004727002.1] | -
ACTNR: (R)-Acetoin racemase | (R)-Acetoin <=> (S)-Acetoin | cytosol | - | VFA_RS19475 or rpe [WP_004728573.1] | -
AKGS: 2-Oxogluterate synthase | CO2 + NADH + Succinyl-CoA => 2-Oxoglutarate + CoA + NAD+ | cytosol | 1.2.4.2, 1.8.1.4, 2.3.1.61 | VFA_RS02900 or VFA_RS02895 | -
ALCD19: alcohol dehydrogenase (glycerol) | D-Glyceraldehyde + H+ + NADH <=> Glycerol + NAD+ | cytosol | 1.1.1.1 | VFA_RS01495 or VFA_RS15800 or FIU11_RS08430 [WP_004726369.1] or VFA_RS17395 or yiaY [WP_004727828.1] or FIU11_RS16345 [WP_004728178.1] or FIU11_RS22205 [WP_004727863.1] or VFA_RS15625 | -
DHAPT: Dihydroxyacetone phosphotransferase | glycerone + Phosphoenolpyruvate => Dihydroxyacetone phosphate + Pyruvate | cytosol | 2.7.1.121 | VFA_RS13900 or VFA_RS13900 or VFA_RS13900 or VFA_RS13895 or VFA_RS13900 or VFA_RS13890 | -
MGSA: Methylglyoxal Synthase | Dihydroxyacetone phosphate => methylglyoxal + phosphate | cytosol | 4.2.3.3 | FIU11_RS16765 [WP_004726723.1] or VFA_RS10395 | -
LGTHL: Lactoylglutathione Lyase | Reduced glutathione + methylglyoxal => (R)-S-lactoylglutathionate(1-) | cytosol | 4.4.1.5 | VFA_RS10045 or VFA_RS14165 or FIU11_RS05555 [WP_004724132.1] or VFA_RS16585 or FIU11_RS23210 [WP_038152092.1] or gloA [WP_004726653.1] or FIU11_RS20565 [WP_004727536.1] | -
GLYOX: Hydroxyacylglutathione Hydrolase | H2O + (R)-S-lactoylglutathionate(1-) => Reduced glutathione + H+ + D-lactate | cytosol | 3.1.2.6 | VFA_RS03685 or gloB [WP_038150853.1] | -
D_LACD: D-Lactate dehydrogenase irreversible | 2 Ferricytochrome c + D-lactate => 2 Ferrocytochrome C + 2 H+ + Pyruvate | cytosol | 1.1.2.4, 1.1.2.5 | VFA_RS12005 | -
ACHBS: 2-aceto-2-hydroxybutanoate synthase | 2-Oxobutanoate + H+ + Pyruvate => (S)-2-Aceto-2-hydroxybutanoate + CO2 | cytosol | 2.2.1.6 | ilvM [WP_004728751.1] or FIU11_RS00515 [WP_004729188.1] | -
HOHPL: 4-hydroxy-2-oxohexanoate pyruvate-lyase (propanal-forming) | Propanal + Pyruvate <=> 4-Hydroxy-2-oxohexanoate | cytosol | - | dmpG [WP_004726045.1] or VFA_RS07155 | -
LDH_D: D-Lactate Dehydrogenase | D-lactate + NAD+ <=> H+ + NADH + Pyruvate | cytosol | 1.1.1.28 | VFA_RS12005 or VFA_RS12005 | -
PFL: pyruvate formate lyase | CoA + Pyruvate => Acetyl-CoA + Formate | cytosol | 2.3.1.54 | (VFA_RS09245 or VFA_RS01270 or VFA_RS10005) or VFA_RS09260 | -
ACALD: acetaldehyde dehydrogenase (acetylating) | Acetaldehyde + CoA + NAD+ <=> Acetyl-CoA + H+ + NADH | cytosol | 1.2.1.10 | FIU11_RS10080 [WP_004726046.1] or VFA_RS01495 | -
ACCOACL: Acetyl-CoA:carbon-dioxide ligase (ADP-forming) | Acetyl-CoA + Carboxybiotin-carboxyl-carrier protein => Holocarboxylase (biotin covalent bound to Lys residue of apoC) + Malonyl-CoA | cytosol | 6.4.1.2 | (VFA_RS13760 or VFA_RS10090) and VFA_RS03720 | -
PTAr: phosphotransacetylase | Acetyl-CoA + phosphate <=> Acetyl phosphate + CoA | cytosol | 2.3.1.8 | VFA_RS05145 or pta [WP_038150995.1] | -
ACKr: acetate kinase | Acetate + ATP <=> Acetyl phosphate + ADP | cytosol | 2.7.2.1 | VFA_RS05150 or FIU11_RS17570 [WP_004726934.1] or VFA_RS11180 or FIU11_RS12085 [WP_004725294.1] | -
ACYP_2: acylphosphatase (2) | Acetyl phosphate + H2O => Acetate + H+ + phosphate | cytosol | 3.6.1.7 | VFA_RS07350 | -
PPIACPT: Pyrophosphate:acetate phosphotransferase | Acetate + Diphosphate => Acetyl phosphate + phosphate | cytosol | - | VFA_RS19120 or arcC [WP_014204301.1] | -
LDH_D2: D-lactate dehydrogenase | D-lactate + Ubiquinone-8 => Pyruvate + Ubiquinol-8 | cytosol | 1.1.2.4 | VFA_RS12005 | -
LCADi: Lactaldehyde Dehydrogenase | H2O + (S)-lactaldehyde + NAD+ => 2 H+ + L-lactate + NADH | cytosol | 1.2.1.22 | VFA_RS16375 | -
LACL: S lactate acetaldehyde lyase formate forming | L-lactate => Acetaldehyde + Formate | cytosol | - | VFA_RS22570 | -
L_LACD: L-Lactate dehydrogenase, irreversible | 2 Ferricytochrome c + L-lactate => 2 Ferrocytochrome C + 2 H+ + Pyruvate | cytosol | - | VFA_RS14220 or VFA_RS06535 | -
L_LACD2: L-Lactate dehydrogenase (ubiquinone) | L-lactate + Ubiquinone-8 => Pyruvate + Ubiquinol-8 | cytosol | 1.1.2.3 | VFA_RS14220 or VFA_RS06535 | -
L_LACD3: L-Lactate dehydrogenase (menaquinone) | L-lactate + Menaquinone 8 => Menaquinol 8 + Pyruvate | cytosol | 1.1.2.3 | VFA_RS14220 or VFA_RS06535 | -
ME2: Malic Enzyme (NADP) | L-malate + NADP+ => CO2 + NADPH + Pyruvate | cytosol | 1.1.1.40 | VFA_RS19220 | -
PPC: phosphoenolpyruvate carboxylase | CO2 + H2O + Phosphoenolpyruvate => H+ + Oxaloacetate + phosphate | cytosol | 4.1.1.31 | VFA_RS19380 or ppc [WP_004728554.1] | -